GMP biosynthesis in Flavobacterium terrigena

Class: Purine metabolism. Proteins placed by automatic annotation (unreviewed entries).

Sub-pathway: GMP from XMP (L-Gln route)
Step 1 of 1: GMP synthase (glutamine-hydrolyzing) (EC 6.3.5.2). Genes: guaA (SAMN05660918_1933, A0A1H6UJC9)
  XMP + L-glutamine + ATP + H2O = GMP + L-glutamate + AMP + diphosphate + 2 H(+) [RHEA:11680]
